Organism: Medicago truncatula
Source: MapMan bin assignment (PLAZA 5.0)

Component mtRPS2 (1):
Medtr3g118200

Component mtRPS12 (1):
Medtr0082s0040

Component mtRPS13 or psRPS13 (2):
Medtr4g081120, Medtr3g073140

Component mtRPS15 (1):
Medtr4g009100

Component mtRPS16 (3):
Medtr1g076310, Medtr2g039750, Medtr5g014070

Component mtRPS17 (2):
Medtr4g014360, Medtr6g005030

Component mtRPS18 (1):
Medtr7g117410

Component mtRPS19 (3):
Medtr5g085270, Medtr7g106780, Medtr8g466190

Component mtRPS21 or psRPS21 (2):
Medtr4g104210 Medtr7g029325

Component mtRPS4 (1):
Medtr0082s0030

Component mtRPS5 (1):
Medtr8g093680

Component mtRPS6 (3):
Medtr5g037160, Medtr6g088605, Medtr7g103190

Component mtRPS9 (1):
Medtr3g078370

Component mtRPS11 (2):
Medtr2g103160, Medtr6g004800

MapMan bin: Protein biosynthesis > organelle machinery > mitochondrial ribosome > small ribosomal subunit proteome
Identifier: 17.7.1.2
Parent bin: Protein biosynthesis > organelle machinery > mitochondrial ribosome
Child terms with annotated genes: Protein biosynthesis > organelle machinery > mitochondrial ribosome > small ribosomal subunit proteome > component mtRPS2 (1); Protein biosynthesis > organelle machinery > mitochondrial ribosome > small ribosomal subunit proteome > component mtRPS12 (1); Protein biosynthesis > organelle machinery > mitochondrial ribosome > small ribosomal subunit proteome > component mtRPS13 or psRPS13 (2); Protein biosynthesis > organelle machinery > mitochondrial ribosome > small ribosomal subunit proteome > component mtRPS15 (1); Protein biosynthesis > organelle machinery > mitochondrial ribosome > small ribosomal subunit proteome > component mtRPS16 (3); Protein biosynthesis > organelle machinery > mitochondrial ribosome > small ribosomal subunit proteome > component mtRPS17 (2); Protein biosynthesis > organelle machinery > mitochondrial ribosome > small ribosomal subunit proteome > component mtRPS18 (1); Protein biosynthesis > organelle machinery > mitochondrial ribosome > small ribosomal subunit proteome > component mtRPS19 (3); Protein biosynthesis > organelle machinery > mitochondrial ribosome > small ribosomal subunit proteome > component mtRPS21 or psRPS21 (2); Protein biosynthesis > organelle machinery > mitochondrial ribosome > small ribosomal subunit proteome > component mtRPS4 (1); Protein biosynthesis > organelle machinery > mitochondrial ribosome > small ribosomal subunit proteome > component mtRPS5 (1); Protein biosynthesis > organelle machinery > mitochondrial ribosome > small ribosomal subunit proteome > component mtRPS6 (3); Protein biosynthesis > organelle machinery > mitochondrial ribosome > small ribosomal subunit proteome > component mtRPS9 (1); Protein biosynthesis > organelle machinery > mitochondrial ribosome > small ribosomal subunit proteome > component mtRPS11 (2)
